AGORA2 Bacteroides clarus ERR2230074: Pentose phosphate pathway
Organism: Bacteroides clarus ERR2230074
18 reactions and 18 genes.

reaction | equation | compartment | EC | gene rule | PMID
DRBK: Deoxyribokinase | ATP + 2-deoxy-D-ribose => 2-deoxy-D-ribose 5-phosphate(2-) + ADP + H+ | cytosol | 2.7.1.15 | ERR2230074.contigs.RAST.CDS.72 or ERR2230074.contigs.RAST.CDS.1764 or ERR2230074.contigs.RAST.CDS.34 | -
DRPAr: 2-Deoxy-D-ribose-5-phosphate acetaldehyde-lyase | 2-deoxy-D-ribose 5-phosphate(2-) <=> Acetaldehyde + Glyceraldehyde 3-phosphate | cytosol | 4.1.2.4 | ERR2230074.contigs.RAST.CDS.115 | -
EDA_R: 2-dehydro-3-deoxy-D-gluconate-6-phosphate | 2-Dehydro-3-deoxy-D-gluconate 6-phosphate <=> Glyceraldehyde 3-phosphate + Pyruvate | cytosol | 4.1.2.14 | ERR2230074.contigs.RAST.CDS.797 and ERR2230074.contigs.RAST.CDS.797 | -
TALA: Transaldolase | Glyceraldehyde 3-phosphate + Sedoheptulose 7-phosphate <=> D-Erythrose 4-phosphate + D-Fructose 6-phosphate | cytosol | 2.2.1.2 | ERR2230074.contigs.RAST.CDS.2791 | -
FBA3: Sedoheptulose 1,7-bisphosphate D-glyceraldehyde-3-phosphate-lyase | Sedoheptulose 1,7-bisphosphate <=> Dihydroxyacetone phosphate + D-Erythrose 4-phosphate | cytosol | 4.1.2.13 | ERR2230074.contigs.RAST.CDS.2373 | -
TKT2: Transketolase | D-Erythrose 4-phosphate + D-xylulose 5-phosphate(2-) <=> D-Fructose 6-phosphate + Glyceraldehyde 3-phosphate | cytosol | 2.2.1.1 | ERR2230074.contigs.RAST.CDS.2051 | -
TKT1: Transketolase | alpha-D-Ribose 5-phosphate + D-xylulose 5-phosphate(2-) <=> Glyceraldehyde 3-phosphate + Sedoheptulose 7-phosphate | cytosol | 2.2.1.1 | ERR2230074.contigs.RAST.CDS.2051 | -
PFK_3: ATPSedoheptulose 7-phosphate 1-phosphotransferase | ATP + Sedoheptulose 7-phosphate => ADP + H+ + Sedoheptulose 1,7-bisphosphate | cytosol | 2.7.1.11 | ERR2230074.contigs.RAST.CDS.1372 or ERR2230074.contigs.RAST.CDS.1129 | -
G6PBDH: beta-D-Glucose-6-phosphateNADP+ 1-oxoreductase | beta-D-glucose 6-phosphate + NADP+ <=> 6-phospho-D-glucono-1,5-lactone + H+ + NADPH | cytosol | 1.1.1.49 | ERR2230074.contigs.RAST.CDS.490 | -
PGL: 6-Phosphogluconolactonase | 6-phospho-D-glucono-1,5-lactone + H2O => 6-Phospho-D-gluconate + H+ | cytosol | 3.1.1.31 | ERR2230074.contigs.RAST.CDS.489 | -
GND: Phosphogluconate Dehydrogenase | 6-Phospho-D-gluconate + NADP+ => CO2 + NADPH + D-ribulose 5-phosphate(2-) | cytosol | 1.1.1.351, 1.1.1.44 | ERR2230074.contigs.RAST.CDS.491 | -
RPE: Ribulose 5-Phosphate 3-Epimerase | D-ribulose 5-phosphate(2-) <=> D-xylulose 5-phosphate(2-) | cytosol | 5.1.3.1 | ERR2230074.contigs.RAST.CDS.3103 | -
RPI: Ribose-5-Phosphate Isomerase | alpha-D-Ribose 5-phosphate <=> D-ribulose 5-phosphate(2-) | cytosol | 5.3.1.6 | ERR2230074.contigs.RAST.CDS.2516 or ERR2230074.contigs.RAST.CDS.2052 | -
GND2: phosphogluconate dehydrogenase, NAD-dependent | 6-Phospho-D-gluconate + NAD+ => CO2 + NADH + D-ribulose 5-phosphate(2-) | cytosol | - | ERR2230074.contigs.RAST.CDS.491 | -
G6PDH2: glucose 6-phosphate dehydrogenase | D-Glucose 6-phosphate + NADP+ => 6-phospho-D-glucono-1,5-lactone + H+ + NADPH | cytosol | - | ERR2230074.contigs.RAST.CDS.490 | -
RBK: Ribokinase | ATP + D-ribose => ADP + H+ + alpha-D-Ribose 5-phosphate | cytosol | 2.7.1.15 | ERR2230074.contigs.RAST.CDS.34 or ERR2230074.contigs.RAST.CDS.72 or ERR2230074.contigs.RAST.CDS.1764 | -
PRPPS: Phosphoribosylpyrophosphate Synthetase | ATP + alpha-D-Ribose 5-phosphate <=> AMP + H+ + 5-Phospho-alpha-D-ribose 1-diphosphate | cytosol | 2.7.6.1 | ERR2230074.contigs.RAST.CDS.2512 | -
XYLK: Xylulokinase | ATP + D-xylulose => ADP + H+ + D-xylulose 5-phosphate(2-) | cytosol | 2.7.1.17 | ERR2230074.contigs.RAST.CDS.2542 | -